Pathway: Xylene degradation - Salinispora arenicola
KEGG pathway saq00622
Organism: Salinispora arenicola (Prokaryotes > Bacteria > Actinomycetota > Salinispora)
Projected from a reference pathway through KEGG orthologs, so not all of it need apply to this organism.
Class: Metabolism > Xenobiotics biodegradation and metabolism

## Reactions
  2-Hydroxy-2,4-pentadienoate => 4-Hydroxy-2-oxopentanoate. 2-Hydroxy-2,4-pentadienoate + H2O <=> 4-Hydroxy-2-oxopentanoate (R02601, EC 4.2.1.80). Catalysed by 2-keto-4-pentenoate hydratase: Sare_3902, Sare_4569.
  4-Hydroxy-2-oxopentanoate => Pyruvate + Acetaldehyde. Acetaldehyde + Pyruvate <=> 4-Hydroxy-2-oxopentanoate (R00750, EC 4.1.3.39). Catalysed by 4-hydroxy 2-oxovalerate aldolase: Sare_3900, Sare_4567.
  Acetaldehyde <=> Acetyl-CoA. Acetaldehyde + CoA + NAD+ <=> Acetyl-CoA + NADH + H+ (R00228, EC 1.2.1.10). Catalysed by acetaldehyde dehydrogenase: Sare_3901; acetaldehyde/propanal dehydrogenase: Sare_4566.
  2-Hydroxy-5-methyl-cis,cis-muconic semialdehyde => 2-Hydroxy-5-methyl-cis,cis-muconate. 2-Hydroxy-5-methyl-cis,cis-muconic semialdehyde + NAD+ + H2O <=> 2-Hydroxy-5-methyl-cis,cis-muconate + NADH + H+ (R05353, EC 1.2.1.85). Catalysed by aminomuconate-semialdehyde/2-hydroxymuconate-6-semialdehyde dehydrogenase: Sare_3903.
  2-Hydroxy-5-methyl-cis,cis-muconate <=> 2-Oxo-5-methyl-cis-muconate (R05389, EC 5.3.2.6). Catalysed by 4-oxalocrotonate tautomerase: Sare_1308.
  2-Oxo-5-methyl-cis-muconate => 2-Hydroxy-cis-hex-2,4-dienoate. 2-Oxo-5-methyl-cis-muconate <=> 2-Hydroxy-cis-hex-2,4-dienoate + CO2 (R05374, EC 4.1.1.77). Catalysed by 2-oxo-3-hexenedioate decarboxylase: Sare_3899.
  Propanal <=> Propanoyl-CoA. Propanal + NAD+ + CoA <=> Propanoyl-CoA + NADH + H+ (R09097, EC 1.2.1.87). Catalysed by acetaldehyde/propanal dehydrogenase: Sare_4566.
